S-adenosylmethioninamine biosynthesis in Nannospalax galili

Class: Amine and polyamine biosynthesis. Proteins placed by automatic annotation (unreviewed entries).

Sub-pathway: S-adenosylmethioninamine from S-adenosyl-L-methionine
Step 1 of 1: adenosylmethionine decarboxylase (EC 4.1.1.50). Genes: LOC103751576 (A0A8C6QWA0), Amd1 (A0A8C6RU48)
  S-adenosyl-L-methionine + H(+) = S-adenosyl 3-(methylsulfanyl)propylamine + CO2 [RHEA:15981]
